Ribosome - Lactiplantibacillus kimchii CBA3606
KEGG pathway lkc03010
Organism: Lactiplantibacillus kimchii CBA3606 (Prokaryotes > Bacteria > Bacilli > Lactobacillales)
Derived from the reference map by orthology, which does not show that the pathway is active here.
Only part of this genome's gene assignments is listed here.
Class: Genetic Information Processing > Translation

## Genes
- rplK (C5Z26_10260): large subunit ribosomal protein L11 [K02867]
- rpmG (C5Z26_01640): large subunit ribosomal protein L33 [K02913]
- rpmG (C5Z26_10240): large subunit ribosomal protein L33 [K02913]
- rpsB (C5Z26_03040): small subunit ribosomal protein S2 [K02967]
